TRNA-queuosine biosynthesis in Pantoea agglomerans

Class: tRNA modification. Proteins placed by automatic annotation (unreviewed entries).

Member: tRNA-guanosine(34) preQ1 transglycosylase (EC 2.4.2.29). Genes: tgt (C7430_114111, A0A379AJX6)
  7-aminomethyl-7-carbaguanine + guanosine(34) in tRNA = 7-aminomethyl-7-carbaguanosine(34) in tRNA + guanine [RHEA:24104]
Member: S-adenosylmethionine:tRNA ribosyltransferase-isomerase (EC 2.4.99.17). Genes: queA (NCTC9381_04068, A0A379AKP1)
  7-aminomethyl-7-carbaguanosine(34) in tRNA + S-adenosyl-L-methionine = epoxyqueuosine(34) in tRNA + adenine + L-methionine + 2 H(+) [RHEA:32155]
Member: epoxyqueuosine reductase (EC 1.17.99.6). Genes: NCTC9381_00388 (A0A379AAL6), queG (NCTC9381_00699, A0A379AB65), NCTC9381_00389 (A0A379ABE7)
  epoxyqueuosine(34) in tRNA + AH2 = queuosine(34) in tRNA + A + H2O [RHEA:32159]
